Oxidative Phosphorylation in Carnobacterium alterfunditum DSM 5972 pf4
Subsystem of EMBL GEMs Carnobacterium alterfunditum DSM 5972 pf4, a genome-scale metabolic model of Carnobacterium alterfunditum DSM 5972 pf4. It holds 9 reactions and 8 genes.
The model file names no subsystems; reactions are grouped by the subsystem or pathway that their identifiers have in BiGG, VMH, KEGG or MetaCyc, so a group may be only a fragment of its pathway.

1. Calcium transport via ABC system (CA2abc), EC 3.6.3.8
   ATP [cytosol] + H2O [cytosol] + Calcium [extracellular space] → ADP [cytosol] + Calcium [cytosol] + H+ [cytosol] + Phosphate [cytosol]
   Genes: WP_034547402.1

2. Glycerol-3-phosphate dehydrogenase (ubiquinone-8) (G3PD5)
   Glycerol 3-phosphate + Ubiquinone-8 → Dihydroxyacetone phosphate + Ubiquinol-8  (cytosol)
   Genes: WP_034545346.1

3. Glycerol-3-phosphate dehydrogenase (menaquinone-8) (G3PD6)
   Glycerol 3-phosphate + Menaquinone 8 → Dihydroxyacetone phosphate + Menaquinol 8  (cytosol)
   Genes: WP_034545346.1

4. Glucose dehydrogenase (ubiquinone-8 as acceptor) (periplasm) (GLCDpp)
   Ubiquinone-8 [cytosol] + D-Glucose [periplasm] + H2O [periplasm] → Ubiquinol-8 [cytosol] + D-Gluconate [periplasm] + H+ [periplasm]
   Genes: WP_034548876.1

5. NADPH Quinone Reductase (Ubiquinone-8) (NADPHQR2)
   H+ + NADPH + Ubiquinone-8 → NADP+ + Ubiquinol-8  (cytosol)
   Genes: WP_034547779.1

6. QRr
   H+ + NADPH + Ubiquinone → NADP+ + Ubiquinol  (cytosol)
   Genes: WP_034547305.1

7. Thioredoxin reductase (NADPH) (TRDR), EC 1.8.1.9
   H+ + NADPH + Oxidized thioredoxin → NADP+ + Reduced thioredoxin  (cytosol)
   Genes: WP_034546393.1 or WP_034547493.1 or WP_034547710.1

8. Dimethyl sulfoxide reductase (Demethylmenaquinol 8) (DMSOR2e)
   2-Demethylmenaquinol 8 [cytosol] + Dimethyl sulfoxide [extracellular space] → 2-Demethylmenaquinone 8 [cytosol] + Dimethyl sulfide [extracellular space] + H2O [extracellular space]

9. Glycerol-3-phosphate dehydrogenase (demethylmenaquinone-8) (G3PD7), EC 1.1.99.5
   2-Demethylmenaquinone 8 + Glycerol 3-phosphate → 2-Demethylmenaquinol 8 + Dihydroxyacetone phosphate  (cytosol)
   Genes: WP_034545346.1